Organism: Pandoraea terrigena. Proteins placed by automatic annotation (unreviewed entries).

Sub-pathway: (S)-tetrahydrodipicolinate from L-aspartate
Step 1 of 4: aspartate kinase (EC 2.7.2.4). Genes: PTE31013_01649 (A0A5E4TVM5)
  L-aspartate + ATP = 4-phospho-L-aspartate + ADP [RHEA:23776]
Step 2 of 4: aspartate-semialdehyde dehydrogenase (EC 1.2.1.11). Genes: asd (PTE31013_01678, A0A5E4U108)
  L-aspartate 4-semialdehyde + phosphate + NADP(+) = 4-phospho-L-aspartate + NADPH + H(+) [RHEA:24284]
Step 3 of 4: 4-hydroxy-tetrahydrodipicolinate synthase (EC 4.3.3.7). Genes: dapA (PTE31013_01743, A0A5E4TZ38)
  L-aspartate 4-semialdehyde + pyruvate = (2S,4S)-4-hydroxy-2,3,4,5-tetrahydrodipicolinate + H2O + H(+) [RHEA:34171]
Step 4 of 4: 4-hydroxy-tetrahydrodipicolinate reductase (EC 1.17.1.8). Genes: dapB (PTE31013_01434, A0A5E4THS2)
  (S)-2,3,4,5-tetrahydrodipicolinate + NADP(+) + H2O = (2S,4S)-4-hydroxy-2,3,4,5-tetrahydrodipicolinate + NADPH + H(+) [RHEA:35331]
  (S)-2,3,4,5-tetrahydrodipicolinate + NAD(+) + H2O = (2S,4S)-4-hydroxy-2,3,4,5-tetrahydrodipicolinate + NADH + H(+) [RHEA:35323]

Sub-pathway: LL-2,6-diaminopimelate from (S)-tetrahydrodipicolinate (succinylase route)
Step 1 of 3: 2,3,4,5-tetrahydropyridine-2,6-dicarboxylate N-succinyltransferase (EC 2.3.1.117). Genes: dapD (PTE31013_03342, A0A5E4WHX7)
  (S)-2,3,4,5-tetrahydrodipicolinate + succinyl-CoA + H2O = (S)-2-succinylamino-6-oxoheptanedioate + CoA [RHEA:17325]
Step 3 of 3: succinyl-diaminopimelate desuccinylase (EC 3.5.1.18). Genes: dapE (PTE31013_03340, A0A5E4WIE3)
  N-succinyl-(2S,6S)-2,6-diaminopimelate + H2O = (2S,6S)-2,6-diaminopimelate + succinate [RHEA:22608]

Sub-pathway: DL-2,6-diaminopimelate from LL-2,6-diaminopimelate
Step 1 of 1: diaminopimelate epimerase (EC 5.1.1.7). Genes: dapF (PTE31013_00260, A0A5E4RQ08)
  (2S,6S)-2,6-diaminopimelate = meso-2,6-diaminopimelate [RHEA:15393]

Sub-pathway: L-lysine from DL-2,6-diaminopimelate
Step 1 of 1: diaminopimelate decarboxylase (EC 4.1.1.20). Genes: lysA (PTE31013_03035, A0A5E4W1R6)
  meso-2,6-diaminopimelate + H(+) = L-lysine + CO2 [RHEA:15101]

Pathway: L-lysine biosynthesis via DAP pathway (amino-acid biosynthesis) in Pandoraea terrigena.
